Organism: Micromonospora nigra. Proteins placed by automatic annotation (unreviewed entries).

Sub-pathway: carbamoyl phosphate from L-arginine
Step 1 of 2: arginine deiminase (EC 3.5.3.6). Genes: arcA (GA0070616_2517, A0A1C6RYR7)
  L-arginine + H2O = L-citrulline + NH4(+) [RHEA:19597]

Pathway: L-arginine degradation via ADI pathway (amino-acid degradation) in Micromonospora nigra.
